Organism: Oryza brachyantha
Source: MapMan bin assignment (PLAZA 5.0)

Genes assigned to this bin (1):
- LOC102708042 (outer envelope protein 64, chloroplastic)

MapMan bin: Protein translocation > chloroplast > outer envelope TOC translocation system > preprotein receptor (Toc64-III)
Identifier: 23.1.2.4
Parent bin: Protein translocation > chloroplast > outer envelope TOC translocation system
